Porphyrin metabolism - Crassaminicella thermophila
KEGG pathway crs00860
Organism: Crassaminicella thermophila (Prokaryotes > Bacteria > Clostridia > Crassaminicella)
Genes are placed on KEGG's reference pathway by orthology. The organism may not use every step.
Class: Metabolism > Metabolism of cofactors and vitamins

Porphyrins are a group of chemical compounds with the backbone ring structure consisting of four linked pyrrole units. Metal complexes of porphyrins, as well as those of corrinoids with the one-carbon shorter ring structure, play important biological roles. They include iron-containing heme, magnesium-containing chlorophyll, nickel-containing coenzyme F430 and cobalt-containing cobamide (such as vitamin B12 coenzyme) as shown in this map.

[Cobalamin biosynthesis, anaerobic, uroporphyrinogen III => sirohydrochlorin => cobyrinate a,c-diamide (module M00924, complete in this genome)]
1) Uroporphyrinogen III => Precorrin 2. 2 S-Adenosyl-L-methionine + Uroporphyrinogen III <=> 2 S-Adenosyl-L-homocysteine + Precorrin 2 (R03194, EC 2.1.1.107). Catalysed by uroporphyrinogen III methyltransferase / synthase: cobA (FQB35_05260).
2) Precorrin 2 => Sirohydrochlorin. Precorrin 2 + NAD+ <=> Sirohydrochlorin + NADH + H+ (R03947, EC 1.3.1.76). Catalysed by precorrin-2 dehydrogenase: FQB35_05245, FQB35_05250.
3) Sirohydrochlorin => Cobalt-sirohydrochlorin. Sirohydrochlorin + Cobalt ion <=> Cobalt-sirohydrochlorin + 2 H+ (R05807, EC 4.99.1.3). Catalysed by sirohydrochlorin cobaltochelatase: FQB35_11055.
4) Cobalt-sirohydrochlorin => Cobalt-factor III. Cobalt-sirohydrochlorin + S-Adenosyl-L-methionine <=> Cobalt-factor III + S-Adenosyl-L-homocysteine (R05808, EC 2.1.1.151). Catalysed by precorrin-2/cobalt-factor-2 C20-methyltransferase: FQB35_11085.
5) Cobalt-factor III => Cobalt-precorrin 4. S-Adenosyl-L-methionine + Cobalt-factor III + Reduced acceptor <=> S-Adenosyl-L-homocysteine + Cobalt-precorrin 4 + Acceptor (R11580, EC 2.1.1.272). Catalysed by precorrin-3B C17-methyltransferase / cobalt-factor III methyltransferase: cobJ (FQB35_05235).
6) Cobalt-precorrin 4 => Cobalt-precorrin 5A. Cobalt-precorrin 4 + S-Adenosyl-L-methionine <=> Cobalt-precorrin 5A + S-Adenosyl-L-homocysteine (R05810, EC 2.1.1.271). Catalysed by precorrin-4/cobalt-precorrin-4 C11-methyltransferase: cobM (FQB35_05220).
7) Cobalt-precorrin 5A => Cobalt-precorrin 5B. Cobalt-precorrin 5A + H2O <=> Cobalt-precorrin 5B + Acetaldehyde (R07772, EC 3.7.1.12). Catalysed by cobalt-precorrin 5A hydrolase: cbiG (FQB35_05225).
8) Cobalt-precorrin 5B => Cobalt-precorrin 6. Cobalt-precorrin 5B + S-Adenosyl-L-methionine <=> Cobalt-precorrin 6 + S-Adenosyl-L-homocysteine (R07773, EC 2.1.1.195). Catalysed by cobalt-precorrin-5B (C1)-methyltransferase: FQB35_05205.
9) Cobalt-precorrin 6 => Cobalt-dihydro-precorrin 6. Cobalt-precorrin 6 + NADH + H+ <=> Cobalt-dihydro-precorrin 6 + NAD+ (R05812, EC 1.3.1.106). Catalysed by precorrin-6A/cobalt-precorrin-6A reductase: FQB35_05240.
10) Cobalt-dihydro-precorrin 6 => Cobalt-precorrin 7. Cobalt-dihydro-precorrin 6 + S-Adenosyl-L-methionine <=> Cobalt-precorrin 7 + S-Adenosyl-L-homocysteine + CO2 (R07774, EC 2.1.1.196). Catalysed by cobalt-precorrin-6B (C15)-methyltransferase: cbiT (FQB35_05215).
11) Cobalt-precorrin 7 => Cobalt-precorrin 8. Cobalt-precorrin 7 + S-Adenosyl-L-methionine <=> Cobalt-precorrin 8 + S-Adenosyl-L-homocysteine (R07775, EC 2.1.1.289). Catalysed by cobalt-precorrin-7 (C5)-methyltransferase: cbiE (FQB35_05210).
12) Cobalt-precorrin 8 <=> Cobyrinate (R05814, EC 5.4.99.60). Catalysed by precorrin-8X/cobalt-precorrin-8 methylmutase: FQB35_05200.
13) Cobyrinate => Cob(II)yrinate a,c diamide. Cobyrinate + 2 L-Glutamine + 2 ATP + 2 H2O <=> Cob(II)yrinate a,c diamide + 2 L-Glutamate + 2 ADP + 2 Orthophosphate (R05815, EC 6.3.5.11). Catalysed by cobyrinic acid a,c-diamide synthase: FQB35_05175.

[Cobalamin biosynthesis, cobyrinate a,c-diamide => cobalamin (module M00122, complete in this genome)]
1) Cob(II)yrinate a,c diamide => Adenosyl cobyrinate a,c diamide. 2 ATP + 2 Cob(II)yrinate a,c diamide + [Reduced NADPH---hemoprotein reductase] <=> 2 Triphosphate + 2 Adenosyl cobyrinate a,c diamide + [Oxidized NADPH---hemoprotein reductase] (R12184, EC 2.5.1.17). Catalysed by cob(I)alamin adenosyltransferase: cobO (FQB35_00925).
2) Adenosyl cobyrinate a,c diamide => Adenosyl cobyrinate hexaamide. Adenosyl cobyrinate a,c diamide + 4 L-Glutamine + 4 ATP + 4 H2O <=> Adenosyl cobyrinate hexaamide + 4 L-Glutamate + 4 Orthophosphate + 4 ADP (R05225, EC 6.3.5.10). Catalysed by adenosylcobyric acid synthase: FQB35_05180.
3) Adenosyl cobyrinate hexaamide => Adenosyl cobinamide. ATP + Adenosyl cobyrinate hexaamide + (R)-1-Aminopropan-2-ol <=> ADP + Orthophosphate + Adenosyl cobinamide (R07302, EC 6.3.1.10). Catalysed by adenosylcobinamide-phosphate synthase: cobD (FQB35_05185).
4) Adenosyl cobinamide => Adenosyl cobinamide phosphate. Adenosyl cobinamide + ATP <=> Adenosyl cobinamide phosphate + ADP (R05221, EC 2.7.1.156). Catalysed by adenosylcobinamide kinase / adenosylcobinamide-phosphate guanylyltransferase: cobU (FQB35_05160). Alternatively: Adenosyl cobinamide + GTP <=> Adenosyl cobinamide phosphate + GDP (R06558, EC 2.7.1.156). Catalysed by adenosylcobinamide kinase / adenosylcobinamide-phosphate guanylyltransferase: cobU.
Alternative to steps 3-4: Adenosyl cobyrinate hexaamide => Adenosyl cobinamide phosphate. Adenosyl cobyrinate hexaamide + D-1-Aminopropan-2-ol O-phosphate + ATP <=> Adenosyl cobinamide phosphate + ADP + Orthophosphate (R06529, EC 6.3.1.10). Catalysed by adenosylcobinamide-phosphate synthase: cobD.
5) Adenosyl cobinamide phosphate => Adenosine-GDP-cobinamide. Adenosyl cobinamide phosphate + GTP <=> Adenosine-GDP-cobinamide + Diphosphate (R05222, EC 2.7.7.62). Catalysed by adenosylcobinamide kinase / adenosylcobinamide-phosphate guanylyltransferase: cobU.
6) New starting compound: Dimethylbenzimidazole => N1-(5-Phospho-alpha-D-ribosyl)-5,6-dimethylbenzimidazole. Nicotinate D-ribonucleotide + Dimethylbenzimidazole <=> Nicotinate + N1-(5-Phospho-alpha-D-ribosyl)-5,6-dimethylbenzimidazole + H+ (R04148, EC 2.4.2.21). Catalysed by nicotinate-nucleotide--dimethylbenzimidazole phosphoribosyltransferase: cobT (FQB35_02125), cobT (FQB35_12640).
7) N1-(5-Phospho-alpha-D-ribosyl)-5,6-dimethylbenzimidazole => alpha-Ribazole. N1-(5-Phospho-alpha-D-ribosyl)-5,6-dimethylbenzimidazole + H2O <=> alpha-Ribazole + Orthophosphate (R04594, EC 3.1.3.73). Catalysed by alpha-ribazole phosphatase: cobC (FQB35_05170).
8) Adenosine-GDP-cobinamide + alpha-Ribazole => Cobamide coenzyme. Cobamide coenzyme + GMP <=> Adenosine-GDP-cobinamide + alpha-Ribazole (R05223, EC 2.7.8.26). Catalysed by adenosylcobinamide-GDP ribazoletransferase: cobS (FQB35_05165).

[Cobalamin biosynthesis, aerobic, uroporphyrinogen III => precorrin 2 => cobyrinate a,c-diamide (module M00925, partly present)]
1) Uroporphyrinogen III => Precorrin 2. Reaction R03194 (cobA), as in step 1 of module M00924.
2) Precorrin 2 => Precorrin 3A. S-Adenosyl-L-methionine + Precorrin 2 <=> S-Adenosyl-L-homocysteine + Precorrin 3A + H+ (R03948, EC 2.1.1.130). Catalysed by precorrin-2/cobalt-factor-2 C20-methyltransferase: FQB35_11085.
3) Precorrin 3A => Precorrin 3B. Reaction R05217. No gene is listed for this step.
4) Precorrin 3B => Precorrin 4. S-Adenosyl-L-methionine + Precorrin 3B <=> S-Adenosyl-L-homocysteine + Precorrin 4 (R05180, EC 2.1.1.131). Catalysed by precorrin-3B C17-methyltransferase / cobalt-factor III methyltransferase: cobJ.
5) Precorrin 4 => Precorrin 5. S-Adenosyl-L-methionine + Precorrin 4 <=> S-Adenosyl-L-homocysteine + Precorrin 5 (R05181, EC 2.1.1.133). Catalysed by precorrin-4/cobalt-precorrin-4 C11-methyltransferase: cobM.
6) Precorrin 5 => Precorrin 6X. Reaction R05219. No gene is listed for this step.
7) Precorrin 6X => Precorrin 6Y. Precorrin 6Y + NADP+ <=> Precorrin 6X + NADPH + H+ (R05150, EC 1.3.1.54). Catalysed by precorrin-6A/cobalt-precorrin-6A reductase: FQB35_05240.
8) Precorrin 6Y => Precorrin 8X. Reaction R05149. No gene is listed for this step.
9) Precorrin 8X <=> Hydrogenobyrinate (R05177, EC 5.4.99.61). Catalysed by precorrin-8X/cobalt-precorrin-8 methylmutase: FQB35_05200.
10) Hydrogenobyrinate => Hydrogenobyrinate a,c diamide. Hydrogenobyrinate + 2 L-Glutamine + 2 ATP + 2 H2O <=> Hydrogenobyrinate a,c diamide + 2 Orthophosphate + 2 L-Glutamate + 2 ADP (R05224, EC 6.3.5.9). Catalysed by cobyrinic acid a,c-diamide synthase: FQB35_05175.
11) Hydrogenobyrinate a,c diamide => Cob(II)yrinate a,c diamide. Hydrogenobyrinate a,c diamide + Cobalt ion + ATP + H2O <=> Cob(II)yrinate a,c diamide + Orthophosphate + ADP + H+ (R05227, EC 6.6.1.2). Catalysed by cobaltochelatase CobN: FQB35_11725.

[Siroheme biosynthesis, glutamyl-tRNA => siroheme (module M00846, partly present)]
1) L-Glutamyl-tRNA(Glu) => (S)-4-Amino-5-oxopentanoate. L-Glutamyl-tRNA(Glu) + NADPH + H+ <=> (S)-4-Amino-5-oxopentanoate + tRNA(Glu) + NADP+ (R04109, EC 1.2.1.70). Catalysed by glutamyl-tRNA reductase: FQB35_05230.
2) (S)-4-Amino-5-oxopentanoate => 5-Aminolevulinate. 5-Aminolevulinate <=> (S)-4-Amino-5-oxopentanoate (R02272, EC 5.4.3.8). Catalysed by glutamate-1-semialdehyde 2,1-aminomutase: hemL (FQB35_05270).
3) 5-Aminolevulinate => Porphobilinogen. 2 5-Aminolevulinate <=> Porphobilinogen + 2 H2O (R00036, EC 4.2.1.24). Catalysed by porphobilinogen synthase: hemB (FQB35_05265).
4) Porphobilinogen => Hydroxymethylbilane. 4 Porphobilinogen + H2O <=> Hydroxymethylbilane + 4 Ammonia (R00084, EC 2.5.1.61). Catalysed by hydroxymethylbilane synthase: hemC (FQB35_05255).
5) Hydroxymethylbilane => Uroporphyrinogen III. Hydroxymethylbilane <=> Uroporphyrinogen III + H2O (R03165, EC 4.2.1.75). Catalysed by uroporphyrinogen III methyltransferase / synthase: cobA.
6) Uroporphyrinogen III => Precorrin 2. Reaction R03194 (cobA), as in step 1 of module M00924.
7) Precorrin 2 => Sirohydrochlorin. Reaction R03947 (FQB35_05245, FQB35_05250), as in step 2 of module M00924.
8) Sirohydrochlorin => Siroheme. Reaction R02864. No gene is listed for this step.

[Further reactions]
Cob(I)yrinate a,c diamide => Adenosyl cobyrinate a,c diamide. Cob(I)yrinate a,c diamide + ATP <=> Adenosyl cobyrinate a,c diamide + Triphosphate (R05220, EC 2.5.1.17). Catalysed by cob(I)alamin adenosyltransferase: cobO.
Cob(I)alamin => Cobamide coenzyme. ATP + Cob(I)alamin <=> Triphosphate + Cobamide coenzyme (R01492, EC 2.5.1.154, 2.5.1.17). Catalysed by ethanolamine utilization cobalamin adenosyltransferase: FQB35_10050; cob(I)alamin adenosyltransferase: cobO.
L-Threonine => L-Threonine O-3-phosphate. L-Threonine + ATP <=> L-Threonine O-3-phosphate + ADP (R06531, EC 2.7.1.177). Catalysed by L-threonine kinase: FQB35_05195.
L-Threonine O-3-phosphate => D-1-Aminopropan-2-ol O-phosphate. L-Threonine O-3-phosphate <=> D-1-Aminopropan-2-ol O-phosphate + CO2 (R06530, EC 4.1.1.81). Catalysed by threonine-phosphate decarboxylase: FQB35_05190.
Cobinamide => Adenosyl cobinamide. ATP + Cobinamide <=> Triphosphate + Adenosyl cobinamide (R07268, EC 2.5.1.17). Catalysed by cob(I)alamin adenosyltransferase: cobO.

[Compounds on the reference map, across all species]
L-Glutamate; Heme; Glycine; L-Threonine; Cobamide coenzyme; 5-Aminolevulinate; Bilirubin; Biliverdin; Cytochrome c; Cob(II)alamin; Siroheme; Cob(I)alamin; Porphobilinogen; Aquacob(III)alamin; Hydroxymethylbilane; Uroporphyrinogen III; Protoporphyrinogen IX; Hemoglobin; Chlorophyllide; Protoporphyrin; Precorrin 2; Uroporphyrin III; 4,5-Dioxopentanoate; Cyanocobalamin; Protochlorophyllide; L-Glutamyl-tRNA(Glu); Transferrin[Fe(II)]2; Dimethylbenzimidazole; Transferrin[Fe(III)]2; (R)-1-Aminopropan-2-ol; Coproporphyrinogen III; Aminoimidazole ribotide; Magnesium protoporphyrin; (S)-4-Amino-5-oxopentanoate; D-1-Aminopropan-2-ol O-phosphate; Magnesium protoporphyrin monomethyl ester; N1-(5-Phospho-alpha-D-ribosyl)-5,6-dimethylbenzimidazole; Chlorophyll a; Chlorophyll b; Uroporphyrinogen I; Uroporphyrin I; Coproporphyrinogen I; Coproporphyrin I; Coproporphyrin III; Precorrin 3A; Cobyrinate; Cobinamide; alpha-Ribazole; Coenzyme F430; Sirohydrochlorin; Apoferritin; Apotransferrin; Oxyhemoglobin; Myoglobin; Cytochrome a; Catalase; Peroxidase; (3Z)-Phycocyanobilin; Bilirubin beta-diglucuronide; L-Urobilinogen; I-Urobilinogen; D-Urobilinogen; L-Urobilin; Urobilin; D-Urobilin; Pheophytin a; Bacteriopheophytin; (3Z)-Phycoerythrobilin; (3Z)-Phytochromobilin; Precorrin 6Y; Precorrin 6X; Hydrogenobyrinate; Precorrin 3B; Precorrin 4; Precorrin 8X; Precorrin 5; Hydrogenobyrinate a,c diamide; Cob(II)yrinate a,c diamide; Cob(I)yrinate a,c diamide; Adenosyl cobyrinate a,c diamide; Adenosyl cobyrinate hexaamide; Adenosyl cobinamide; Adenosyl cobinamide phosphate; Adenosine-GDP-cobinamide; Bacteriochlorophyll a; Bacteriochlorophyll b; Cobalt-sirohydrochlorin; Cobalt-precorrin 4; Cobalt-precorrin 6; Cobalt-dihydro-precorrin 6; Cobalt-precorrin 8; 15,16-Dihydrobiliverdin; 13(1)-Hydroxy-magnesium-protoporphyrin IX 13-monomethyl ester; 13(1)-Oxo-magnesium-protoporphyrin IX 13-monomethyl ester; Divinylprotochlorophyllide; Divinyl chlorophyllide a; Divinylchlorophyll a; Zn-Bacteriochlorophyll a; L-Threonine O-3-phosphate; Fe2+; Fe3+; Heme A; Heme O; Cobalt-precorrin 5A; Cobalt-precorrin 5B; Cobalt-precorrin 7; 7(1)-Hydroxychlorophyllide a; Chlorophyllide b; Cobalt-factor III; Pheophorbide a; Red chlorophyll catabolite; Pyropheophorbide a; Primary fluorescent chlorophyll catabolite; 7(1)-Hydroxychlorophyll a; 3-Vinylbacteriochlorophyllide a; 3-Hydroxyethylbacteriochlorophyllide a; 3-Hydroxyethylchlorophyllide a; Bacteriochlorophyllide a; Bacteriochlorophyllide b; 8-Ethyl-12-methyl-3-vinylbacteriochlorophyllide d; Bacteriochlorophyllide d; Bacteriochlorophyllide c; Bacteriochlorophyll d; Bacteriochlorophyll c; Ferritin; 5-Oxo-delta-bilirubin; Geranylgeranyl bacteriochlorophyllide a; Fe-coproporphyrin III; 8,12-Diethyl-3-vinylbacteriochlorophyllide d; 12-Ethyl-8-propyl-3-vinylbacteriochlorophyllide d; 12-Ethyl-8-isobutyl-3-vinylbacteriochlorophyllide d; 8-Ethyl-12-methylbacteriochlorophyllide d; 8,12-Diethylbacteriochlorophyllide d; 12-Ethyl-8-propylbacteriochlorophyllide d; 12-Ethyl-8-isobutylbacteriochlorophyllide d; Geranylgeranyl bacteriochlorophyllide b; Nickel-sirohydrochlorin; Nickel-sirohydrochlorin a,c-diamide; 15,17(3)-Seco-F430-17(3)-acid; Bacteriochlorophyllide e; Biliverdin-IX-delta; Biliverdin-IX-beta; 5-Hydroxybenzimidazole; 12,18-Didecarboxysiroheme; Dihydro-heme d1; Heme d1; 5-Methoxybenzimidazole; 5-Methoxy-6-methylbenzimidazole

[Modules complete in this genome]
Cobalamin biosynthesis, cobyrinate a,c-diamide => cobalamin (M00122)
Cobalamin biosynthesis, anaerobic, uroporphyrinogen III => sirohydrochlorin => cobyrinate a,c-diamide (M00924)

[Related pathways]
Purine metabolism; Alanine, aspartate and glutamate metabolism; Glycine, serine and threonine metabolism; Riboflavin metabolism
